LPS lipid A biosynthesis in Oryzicola mucosus

Class: Bacterial outer membrane biogenesis. Proteins placed by automatic annotation (unreviewed entries).

Member: glucosamine-1-phosphate N-acetyltransferase (EC 2.3.1.157); UDP-N-acetylglucosamine diphosphorylase (EC 2.7.7.23). Genes: glmU (ICI42_17415, A0A8J6PN35)
  alpha-D-glucosamine 1-phosphate + acetyl-CoA = N-acetyl-alpha-D-glucosamine 1-phosphate + CoA + H(+) [RHEA:13725]
  N-acetyl-alpha-D-glucosamine 1-phosphate + UTP + H(+) = UDP-N-acetyl-alpha-D-glucosamine + diphosphate [RHEA:13509]
Member: UDP-3-O-(3-hydroxymyristoyl)glucosamine N-acyltransferase (EC 2.3.1.191). Genes: lpxD (ICI42_16715, A0A8J6PY13)
  a UDP-3-O-[(3R)-3-hydroxyacyl]-alpha-D-glucosamine + a (3R)-hydroxyacyl-[ACP] = a UDP-2-N,3-O-bis[(3R)-3-hydroxyacyl]-alpha-D-glucosamine + holo-[ACP] + H(+) [RHEA:53836]
